RNA biosynthesis > transcriptional regulation > transcription factor (GRAS)
Lactuca sativa, MapMan bin assignment (PLAZA 5.0)

Identifier: 15.5.12
Parent bin: RNA biosynthesis > transcriptional regulation

Genes assigned to this bin (72):
Lsat_1_v5_gn_1_13041 Lsat_1_v5_gn_1_13061 Lsat_1_v5_gn_1_9720 Lsat_1_v5_gn_1_97941 Lsat_1_v5_gn_2_118380 Lsat_1_v5_gn_2_131100 Lsat_1_v5_gn_2_28900 Lsat_1_v5_gn_2_47641 Lsat_1_v5_gn_2_59361 Lsat_1_v5_gn_2_69481 Lsat_1_v5_gn_2_76860 Lsat_1_v5_gn_2_82741 Lsat_1_v5_gn_3_110621 Lsat_1_v5_gn_3_128721 Lsat_1_v5_gn_3_55521 Lsat_1_v5_gn_3_681 Lsat_1_v5_gn_3_78100 Lsat_1_v5_gn_3_78621 Lsat_1_v5_gn_3_86920 Lsat_1_v5_gn_3_87941 Lsat_1_v5_gn_4_10101 Lsat_1_v5_gn_4_13640 Lsat_1_v5_gn_4_153400 Lsat_1_v5_gn_4_164800 Lsat_1_v5_gn_4_172961
Lsat_1_v5_gn_4_185880 Lsat_1_v5_gn_4_63220 Lsat_1_v5_gn_4_78740 Lsat_1_v5_gn_4_92980 Lsat_1_v5_gn_5_118400 Lsat_1_v5_gn_5_118440 Lsat_1_v5_gn_5_122860 Lsat_1_v5_gn_5_13301 Lsat_1_v5_gn_5_136120 Lsat_1_v5_gn_5_153460 Lsat_1_v5_gn_5_154481 Lsat_1_v5_gn_5_169401 Lsat_1_v5_gn_5_182821 Lsat_1_v5_gn_5_341 Lsat_1_v5_gn_5_8041 Lsat_1_v5_gn_5_98761 Lsat_1_v5_gn_6_16841 Lsat_1_v5_gn_6_16901 Lsat_1_v5_gn_6_16940 Lsat_1_v5_gn_6_18160 Lsat_1_v5_gn_6_18200 Lsat_1_v5_gn_6_3180 Lsat_1_v5_gn_6_7120 Lsat_1_v5_gn_6_71221 Lsat_1_v5_gn_6_7140
Lsat_1_v5_gn_7_107680 Lsat_1_v5_gn_7_110740 Lsat_1_v5_gn_7_113940 Lsat_1_v5_gn_7_63741 Lsat_1_v5_gn_7_9261 Lsat_1_v5_gn_7_96181 Lsat_1_v5_gn_8_102760 Lsat_1_v5_gn_8_1221 Lsat_1_v5_gn_8_15220 Lsat_1_v5_gn_8_44501 Lsat_1_v5_gn_8_6721 Lsat_1_v5_gn_8_73841 Lsat_1_v5_gn_8_85281 Lsat_1_v5_gn_9_23680 Lsat_1_v5_gn_9_23720 Lsat_1_v5_gn_9_23760 Lsat_1_v5_gn_9_23820 Lsat_1_v5_gn_9_37360 Lsat_1_v5_gn_9_37380 Lsat_1_v5_gn_9_37400 Lsat_1_v5_gn_9_37420 Lsat_1_v5_gn_9_88420
